Organism: Elaeis guineensis
Source: MapMan bin assignment (PLAZA 5.0)

Genes assigned to this bin (2):
- p5.00_sc00010_p0025
- p5.00_sc00025_p0177

MapMan bin: Photosynthesis > photorespiration > glycine decarboxylase complex > dihydrolipoyl dehydrogenase component L-protein
Identifier: 1.3.4.3
Parent bin: Photosynthesis > photorespiration > glycine decarboxylase complex
